Pinene, camphor and geraniol degradation - Sinomonas puerhi
KEGG pathway spue00907
Organism: Sinomonas puerhi (Prokaryotes > Bacteria > Actinomycetota > Sinomonas)
The steps and any description are KEGG's general ones. This genome's genes are matched to them by orthology.
Class: Metabolism > Metabolism of terpenoids and polyketides

[Reactions]
  7-Methyl-3-oxo-6-octenoyl-CoA => 5-Methylhex-4-enoyl-CoA. 7-Methyl-3-oxo-6-octenoyl-CoA + CoA <=> 5-Methylhex-4-enoyl-CoA + Acetyl-CoA (R08091, EC 2.3.1.16). Catalysed by acetyl-CoA acyltransferase: AB5L97_08680.
  (2E)-5-Methylhexa-2,4-dienoyl-CoA => 3-Hydroxy-5-methylhex-4-enoyl-CoA. (2E)-5-Methylhexa-2,4-dienoyl-CoA + H2O <=> 3-Hydroxy-5-methylhex-4-enoyl-CoA (R08093, EC 4.2.1.17). Catalysed by enoyl-CoA hydratase: AB5L97_19045.
  5-Methyl-3-oxo-4-hexenoyl-CoA => 3-Methylcrotonyl-CoA. 5-Methyl-3-oxo-4-hexenoyl-CoA + CoA <=> 3-Methylcrotonyl-CoA + Acetyl-CoA (R08095, EC 2.3.1.16). Catalysed by acetyl-CoA acyltransferase: AB5L97_08680.
  cis-2-Methyl-5-isopropylhexa-2,5-dienoyl-CoA => 3-Hydroxy-2,6-dimethyl-5-methylene-heptanoyl-CoA. cis-2-Methyl-5-isopropylhexa-2,5-dienoyl-CoA + H2O <=> 3-Hydroxy-2,6-dimethyl-5-methylene-heptanoyl-CoA (R06411, EC 4.2.1.17). Catalysed by enoyl-CoA hydratase: AB5L97_19045.
  trans-2-Methyl-5-isopropylhexa-2,5-dienoyl-CoA => 3-Hydroxy-2,6-dimethyl-5-methylene-heptanoyl-CoA. trans-2-Methyl-5-isopropylhexa-2,5-dienoyl-CoA + H2O <=> 3-Hydroxy-2,6-dimethyl-5-methylene-heptanoyl-CoA (R06412, EC 4.2.1.17). Catalysed by enoyl-CoA hydratase: AB5L97_19045.
